Organism: Acetobacter vaccinii. Proteins placed by automatic annotation (unreviewed entries).

Sub-pathway: spermidine from putrescine
Step 1 of 1: spermidine synthase (EC 2.5.1.16). Genes: speE (FLP30_05020, A0A5C1YNT4)
  S-adenosyl 3-(methylsulfanyl)propylamine + putrescine = S-methyl-5'-thioadenosine + spermidine + H(+) [RHEA:12721]

Pathway: spermidine biosynthesis (amine and polyamine biosynthesis) in Acetobacter vaccinii.
